Organism: Marchantia polymorpha
Source: MapMan bin assignment (PLAZA 5.0)

Regulatory protein (1):
Mapoly0005s0164

MapMan bin: Cell cycle organisation > mitosis and meiosis > sister chromatid separation > meiosis II spindle orientation
Identifier: 13.3.4.6
Parent bin: Cell cycle organisation > mitosis and meiosis > sister chromatid separation
Child terms with annotated genes: Cell cycle organisation > mitosis and meiosis > sister chromatid separation > meiosis II spindle orientation > regulatory protein (PS1) (1)
